# Glycerophospholipid metabolism - Gemella sanguinis
KEGG pathway gsa00564
Organism: Gemella sanguinis (Prokaryotes > Bacteria > Bacilli > Gemella)
Genes are placed on KEGG's reference pathway by orthology. The organism may not use every step.
Only part of this genome's gene assignments is listed here.
Class: Metabolism > Lipid metabolism

Reactions:
- CDP-diacylglycerol => Phosphatidylserine. CDP-diacylglycerol + L-Serine <=> CMP + Phosphatidylserine (R01800, EC 2.7.8.8). Catalysed by CDP-diacylglycerol---serine O-phosphatidyltransferase: pssA (FOC50_02530).
- sn-Glycerol 3-phosphate <=> Glycerone phosphate. sn-Glycerol 3-phosphate + NAD+ <=> Glycerone phosphate + NADH + H+ (R00842, EC 1.1.1.94). Catalysed by glycerol-3-phosphate dehydrogenase (NAD(P)+): FOC50_07150.
- sn-Glycerol 3-phosphate <=> Glycerone phosphate. sn-Glycerol 3-phosphate + NADP+ <=> Glycerone phosphate + NADPH + H+ (R00844, EC 1.1.1.94). Catalysed by glycerol-3-phosphate dehydrogenase (NAD(P)+): FOC50_07150.
- CDP-diacylglycerol => Phosphatidylglycerophosphate. CDP-diacylglycerol + sn-Glycerol 3-phosphate <=> CMP + Phosphatidylglycerophosphate (R01801, EC 2.7.8.5). Catalysed by CDP-diacylglycerol---glycerol-3-phosphate 3-phosphatidyltransferase: pgsA (FOC50_08315).
- Phosphatidylglycerol => Cardiolipin. 2 Phosphatidylglycerol <=> Cardiolipin + Glycerol (R07390, EC 2.7.8.-). Catalysed by cardiolipin synthase A/B: cls (FOC50_01785).

Modules complete in this genome:
- Phosphatidylethanolamine (PE) biosynthesis, PA => PS => PE (M00093)
